Organism: Amycolatopsis bartoniae. Proteins placed by automatic annotation (unreviewed entries).

Sub-pathway: L-alanine and anthranilate from L-kynurenine
Step 1 of 1: kynureninase (EC 3.7.1.3). Genes: kynU (GCM10017566_20820, A0A8H9IQN7)
  3-hydroxy-L-kynurenine + H2O = 3-hydroxyanthranilate + L-alanine + H(+) [RHEA:25143]
  L-kynurenine + H2O = anthranilate + L-alanine + H(+) [RHEA:16813]

Pathway: L-kynurenine degradation (amino-acid degradation) in Amycolatopsis bartoniae.
